Cationic antimicrobial peptide (CAMP) resistance - Natrinema pallidum
KEGG pathway npl01503
Organism: Natrinema pallidum (Prokaryotes > Archaea > Methanobacteriota > Natrinema)
Genes are placed on KEGG's reference pathway by orthology. The organism may not use every step.
Class: Human Diseases > Drug resistance: antimicrobial

Cationic antimicrobial peptides (CAMPs) play an important role in host defense against microbial infection and are key components of the innate immune response. These are found among all classes of life ranging from prokaryotes to humans. In addition to the natural peptides, thousands of synthetic variants have been produced. CAMPs weaken the integrity of the bacterial inner and outer membranes and subsequently kill bacterial cells. On the other hand, bacteria have developed a number of mechanisms against CAMPs. These resistance mechanisms include decreased affinity to CAMPs by substitution of anionic cell surface constituents with cationic molecules; biosynthesis and crosslinking of cell envelope components; external trapping mechanisms that bind or neutralize the CAMPs by direct secretion of proteins, or the release of CAMPs binding molecules from the host cell surface; membrane efflux pumps; and production of peptidases.

Genes
FGF80_02100: PDZ domain-containing protein [K04771; EC 3.4.21.107]
FGF80_03735: PDZ domain-containing protein [K04771; EC 3.4.21.107]
FGF80_15985: peptidylprolyl isomerase [K03767; EC 5.2.1.8]
FGF80_15990: peptidylprolyl isomerase [K03767; EC 5.2.1.8]
